Pathway: Alanine, aspartate and glutamate metabolism - Vibrio metoecus
KEGG pathway vmt00250
Organism: Vibrio metoecus (Prokaryotes > Bacteria > other Gammaproteobacteria > Vibrio)
Projected from a reference pathway through KEGG orthologs, so not all of it need apply to this organism.
Class: Metabolism > Amino acid metabolism

Reactions:
  Succinate semialdehyde => Succinate. Succinate semialdehyde + NAD+ + H2O <=> Succinate + NADH + H+ (R00713, EC 1.2.1.16). Catalysed by succinate-semialdehyde dehydrogenase / glutarate-semialdehyde dehydrogenase: QYQ96_05515.
  Succinate semialdehyde => Succinate. Succinate semialdehyde + NADP+ + H2O <=> Succinate + NADPH + H+ (R00714, EC 1.2.1.16, 1.2.1.79). Catalysed by succinate-semialdehyde dehydrogenase / glutarate-semialdehyde dehydrogenase: QYQ96_05515.
  L-Glutamate <=> Ammonia + 2-Oxoglutarate. L-Glutamate + NAD+ + H2O <=> 2-Oxoglutarate + Ammonia + NADH + H+ (R00243, EC 1.4.1.2). Catalysed by glutamate dehydrogenase: QYQ96_06700.
  L-Glutamate <=> Ammonia + 2-Oxoglutarate. L-Glutamate + NADP+ + H2O <=> 2-Oxoglutarate + Ammonia + NADPH + H+ (R00248, EC 1.4.1.13). Catalysed by glutamate synthase (NADPH) large chain: gltB (QYQ96_02570), gltB (QYQ96_02580); glutamate synthase (NADPH) small chain: QYQ96_02565, QYQ96_02575.
  L-Glutamine + 2-Oxoglutarate => L-Glutamate. 2 L-Glutamate + NADP+ <=> L-Glutamine + 2-Oxoglutarate + NADPH + H+ (R00114, EC 1.4.1.13). Catalysed by glutamate synthase (NADPH) large chain: gltB; glutamate synthase (NADPH) small chain: QYQ96_02565, QYQ96_02575.
  L-Glutamate => L-Glutamine. ATP + L-Glutamate + Ammonia <=> ADP + Orthophosphate + L-Glutamine (R00253, EC 6.3.1.2). Catalysed by glutamine synthetase: glnA (QYQ96_00780).
  L-Glutamine => Ammonia + L-Glutamate. L-Glutamine + H2O <=> L-Glutamate + Ammonia (R00256, EC 3.5.1.2, 6.3.5.5). Catalysed by glutaminase: glsB (QYQ96_11470); carbamoyl-phosphate synthase large subunit: carB (QYQ96_02525); carbamoyl-phosphate synthase small subunit: carA (QYQ96_02520).
  L-Glutamine => Carbamoyl phosphate. 2 ATP + L-Glutamine + HCO3- + H2O <=> 2 ADP + Orthophosphate + L-Glutamate + Carbamoyl phosphate (R00575, EC 6.3.5.5). Catalysed by carbamoyl-phosphate synthase large subunit: carB; carbamoyl-phosphate synthase small subunit: carA.
  L-Glutamine => D-Glucosamine 6-phosphate. L-Glutamine + D-Fructose 6-phosphate <=> L-Glutamate + D-Glucosamine 6-phosphate (R00768, EC 2.6.1.16). Catalysed by glutamine---fructose-6-phosphate transaminase (isomerizing): glmS (QYQ96_11315).
  L-Glutamine => 5-Phosphoribosylamine. 5-Phosphoribosylamine + Diphosphate + L-Glutamate <=> L-Glutamine + 5-Phospho-alpha-D-ribose 1-diphosphate + H2O (R01072, EC 2.4.2.14). Catalysed by amidophosphoribosyltransferase: purF (QYQ96_08995).
  (S)-1-Pyrroline-5-carboxylate <=> L-Glutamate. (S)-1-Pyrroline-5-carboxylate + NAD+ + 2 H2O <=> L-Glutamate + NADH + H+ (R00707, EC 1.2.1.88). Catalysed by RHH-type transcriptional regulator, proline utilization regulon repressor / proline dehydrogenase / delta 1-pyrroline-5-carboxylate dehydrogenase: putA (QYQ96_17575).
  (S)-1-Pyrroline-5-carboxylate <=> L-Glutamate. (S)-1-Pyrroline-5-carboxylate + NADP+ + 2 H2O <=> L-Glutamate + NADPH + H+ (R00708, EC 1.2.1.88). Catalysed by RHH-type transcriptional regulator, proline utilization regulon repressor / proline dehydrogenase / delta 1-pyrroline-5-carboxylate dehydrogenase: putA.
  L-Alanine <=> Pyruvate. L-Alanine + 2-Oxoglutarate <=> Pyruvate + L-Glutamate (R00258, EC 2.6.1.2). Catalysed by alanine-synthesizing transaminase: QYQ96_04555.
  Pyruvate => L-Alanine. L-Alanine + NAD+ + H2O <=> Pyruvate + Ammonia + NADH + H+ (R00396, EC 1.4.1.1). Catalysed by alanine dehydrogenase: ald (QYQ96_04930).
  L-Alanine => Pyruvate. L-Alanine + Glyoxylate <=> Pyruvate + Glycine (R00369, EC 2.6.1.44). Catalysed by alanine-glyoxylate transaminase / serine-glyoxylate transaminase / serine-pyruvate transaminase: QYQ96_11825.
  L-Aspartate <=> Oxaloacetate. L-Aspartate + 2-Oxoglutarate <=> Oxaloacetate + L-Glutamate (R00355, EC 2.6.1.1). Catalysed by aspartate aminotransferase: QYQ96_14660.
  L-Aspartate => Oxaloacetate. L-Aspartate + H2O + Oxygen <=> Oxaloacetate + Ammonia + Hydrogen peroxide (R00357, EC 1.4.3.16). Catalysed by L-aspartate oxidase: nadB (QYQ96_02145).
  L-Asparagine => L-Aspartate. L-Asparagine + H2O <=> L-Aspartate + Ammonia (R00485, EC 3.5.1.1). Catalysed by L-asparaginase: ansA (QYQ96_04475); L-asparaginase / beta-aspartyl-peptidase: QYQ96_01450.
  L-Aspartate => Fumarate. L-Aspartate <=> Fumarate + Ammonia (R00490, EC 4.3.1.1). Catalysed by aspartate ammonia-lyase: aspA (QYQ96_01010).
  L-Aspartate <=> L-Asparagine. ATP + L-Aspartate + L-Glutamine + H2O <=> AMP + Diphosphate + L-Asparagine + L-Glutamate (R00578, EC 6.3.5.4). Catalysed by asparagine synthase (glutamine-hydrolysing): asnB (QYQ96_09055).
  L-Aspartate => N6-(1,2-Dicarboxyethyl)-AMP. GTP + IMP + L-Aspartate <=> GDP + Orthophosphate + N6-(1,2-Dicarboxyethyl)-AMP (R01135, EC 6.3.4.4). Catalysed by adenylosuccinate synthase: QYQ96_01455.
  N6-(1,2-Dicarboxyethyl)-AMP => Fumarate. N6-(1,2-Dicarboxyethyl)-AMP <=> Fumarate + AMP (R01083, EC 4.3.2.2). Catalysed by adenylosuccinate lyase: purB (QYQ96_08280).
  L-Aspartate => N-Carbamoyl-L-aspartate. Carbamoyl phosphate + L-Aspartate <=> Orthophosphate + N-Carbamoyl-L-aspartate (R01397, EC 2.1.3.2). Catalysed by aspartate carbamoyltransferase catalytic subunit: pyrB (QYQ96_01895); aspartate carbamoyltransferase regulatory subunit: pyrI (QYQ96_01890).
  L-Aspartate => N-(L-Arginino)succinate. ATP + L-Citrulline + L-Aspartate <=> AMP + Diphosphate + N-(L-Arginino)succinate (R01954, EC 6.3.4.5). Catalysed by argininosuccinate synthase: QYQ96_01260.
  N-(L-Arginino)succinate => Fumarate. N-(L-Arginino)succinate <=> Fumarate + L-Arginine (R01086, EC 4.3.2.1). Catalysed by argininosuccinate lyase: argH (QYQ96_01265).
